Pathway: Methane metabolism - Aquella oligotrophica
KEGG pathway nba00680
Organism: Aquella oligotrophica (Prokaryotes > Bacteria > Betaproteobacteria > Aquella)
Derived from the reference map by orthology, which does not show that the pathway is active here.
Class: Metabolism > Energy metabolism

Methane is metabolized principally by methanotrophs and methanogens in the global carbon cycle. Methanotrophs consume methane as the only source of carbon, while methanogens produce methane as a metabolic byproduct. Methylotrophs, which are microorganisms that can obtain energy for growth by oxidizing one-carbon compounds, such as methanol and methane, are situated between methanotrophs and methanogens. Methanogens can obtain energy for growth by converting a limited number of substrates to methane under anaerobic conditions. Three types of methanogenic pathways are known: CO2 to methane, methanol to methane, and acetate to methane. Methanogens use 2-mercaptoethanesulfonate (CoM; coenzyme M) as the terminal methyl carrier in methanogenesis and have four enzymes for CoM biosynthesis. Coenzyme B-Coenzyme M heterodisulfide reductase (Hdr), requiring for the final reaction steps of methanogenic pathway, is divided into two types: cytoplasmic HdrABC in most methanogens and membrane-bound HdrED in Methanosarcina species. In methanotrophs and methyltrophs methane is oxidized to form formaldehyde, which is at the diverging point for further oxidation to CO2 for energy source and assimilation for biosynthesis. There are three pathways that convert formaldehyde to C2 or C3 compounds: serine pathway, ribulose monophosphate pathway, and xylulose monophosphate pathway. The first two pathways are found in prokaryotes and the third is found in yeast. As a special case of methylotrophs, various amines can be used as carbon sources in trimethylamine metabolism.

[Formaldehyde assimilation, serine pathway (module M00346, partly present)]
Step 1: Glycine => L-Serine. 5,10-Methylenetetrahydrofolate + Glycine + H2O <=> Tetrahydrofolate + L-Serine (R00945, EC 2.1.2.1). Catalysed by glycine hydroxymethyltransferase: glyA (CUN60_11490).
Step 2: L-Serine => Hydroxypyruvate. Reaction R00588. No gene is listed for this step.
Step 3: Hydroxypyruvate => D-Glycerate. D-Glycerate + NAD+ <=> Hydroxypyruvate + NADH + H+ (R01388, EC 1.1.1.29). Catalysed by glycerate dehydrogenase: CUN60_09925.
Step 4: D-Glycerate => 2-Phospho-D-glycerate. Reaction R08572. No gene is listed for this step.
Step 5: 2-Phospho-D-glycerate <=> Phosphoenolpyruvate. 2-Phospho-D-glycerate <=> Phosphoenolpyruvate + H2O (R00658, EC 4.2.1.11). Catalysed by enolase 1/2/3: CUN60_08385.
Step 6: Phosphoenolpyruvate => Oxaloacetate. Orthophosphate + Oxaloacetate <=> H2O + Phosphoenolpyruvate + CO2 (R00345, EC 4.1.1.31). Catalysed by phosphoenolpyruvate carboxylase: CUN60_08900.
Step 7: Oxaloacetate => (S)-Malate. (S)-Malate + NAD+ <=> Oxaloacetate + NADH + H+ (R00342, EC 1.1.1.37). Catalysed by malate dehydrogenase: CUN60_00190.
Step 8: (S)-Malate => L-Malyl-CoA. Reaction R01256. No gene is listed for this step.
Step 9: L-Malyl-CoA => Glyoxylate. Reaction R00473. No gene is listed for this step.
Step 10: Glyoxylate => Glycine. Reaction R00588. No gene is listed for this step.

[Serine biosynthesis, glycerate-3P => serine (module M00020, partly present)]
Step 1: 3-Phospho-D-glycerate => 3-Phosphonooxypyruvate. 3-Phospho-D-glycerate + NAD+ <=> 3-Phosphonooxypyruvate + NADH + H+ (R01513, EC 1.1.1.95). Catalysed by D-3-phosphoglycerate dehydrogenase / 2-oxoglutarate reductase: CUN60_10050.
Step 2: 3-Phosphonooxypyruvate => O-Phospho-L-serine. O-Phospho-L-serine + 2-Oxoglutarate <=> 3-Phosphonooxypyruvate + L-Glutamate (R04173, EC 2.6.1.52). Catalysed by phosphoserine aminotransferase: CUN60_12185.
Step 3: O-Phospho-L-serine => L-Serine. Reaction R00582. No gene is listed for this step.

[Formaldehyde assimilation, ribulose monophosphate pathway (module M00345, partly present)]
Step 1: D-Ribulose 5-phosphate + Formaldehyde => D-arabino-Hex-3-ulose 6-phosphate. Reaction R05338. No gene is listed for this step.
Step 2: D-arabino-Hex-3-ulose 6-phosphate => D-Fructose 6-phosphate. Reaction R05339. No gene is listed for this step.
Step 3: D-Fructose 6-phosphate => D-Fructose 1,6-bisphosphate. ATP + D-Fructose 6-phosphate <=> ADP + D-Fructose 1,6-bisphosphate (R00756, EC 2.7.1.11). Catalysed by ATP-dependent phosphofructokinase / diphosphate-dependent phosphofructokinase: CUN60_09200.
Step 4: D-Fructose 1,6-bisphosphate <=> D-Glyceraldehyde 3-phosphate. D-Fructose 1,6-bisphosphate <=> Glycerone phosphate + D-Glyceraldehyde 3-phosphate (R01068, EC 4.1.2.13). Catalysed by fructose-bisphosphate aldolase, class II: CUN60_05335.

[Further reactions]
  Acetate <=> Acetyl phosphate. ATP + Acetate <=> ADP + Acetyl phosphate (R00315, EC 2.7.2.1). Catalysed by acetate kinase: CUN60_10690, CUN60_02055.
  Acetyl phosphate <=> Acetyl-CoA. Acetyl-CoA + Orthophosphate <=> CoA + Acetyl phosphate (R00230, EC 2.3.1.8). Catalysed by phosphate acetyltransferase: CUN60_10695, CUN60_04745.
  Acetate <=> Acetyl-CoA. ATP + Acetate + CoA <=> AMP + Diphosphate + Acetyl-CoA (R00235, EC 6.2.1.1). Catalysed by acetyl-CoA synthetase: acs (CUN60_04945).
  (2R)-3-Sulfolactate => 3-Sulfopyruvate. (2R)-3-Sulfolactate + NAD+ <=> 3-Sulfopyruvate + NADH + H+ (R07136, EC 1.1.1.37). Catalysed by malate dehydrogenase: CUN60_00190.
  L-Serine => 5,10-Methylenetetrahydromethanopterin. L-Serine + 5,6,7,8-Tetrahydromethanopterin <=> 5,10-Methylenetetrahydromethanopterin + Glycine + H2O (R09099, EC 2.1.2.1). Catalysed by glycine hydroxymethyltransferase: glyA.
  2-Phospho-D-glycerate <=> 3-Phospho-D-glycerate (R01518, EC 5.4.2.12). Catalysed by 2,3-bisphosphoglycerate-independent phosphoglycerate mutase: CUN60_03880.
  Pyruvate => Phosphoenolpyruvate. ATP + Pyruvate + H2O <=> AMP + Phosphoenolpyruvate + Orthophosphate (R00199, EC 2.7.9.2). Catalysed by pyruvate, water dikinase: CUN60_12130.

[Compounds on the reference map, across all species]
CO2; Pyruvate; Acetyl-CoA; Acetate; Oxaloacetate; Glycine; Glyoxylate; Formate; L-Serine; Formaldehyde; Phosphoenolpyruvate; L-Tyrosine; D-Fructose 6-phosphate; Tetrahydrofolate; Glycerone phosphate; D-Glyceraldehyde 3-phosphate; Methanol; 5,10-Methylenetetrahydrofolate; (S)-Malate; Hydroxypyruvate; Glycerone; 3-Phospho-D-glycerate; D-Ribulose 5-phosphate; Methylamine; Acetyl phosphate; D-Xylulose 5-phosphate; CO; D-Glycerate; 2-Oxoadipate; D-Fructose 1,6-bisphosphate; Tyramine; Dimethylamine; Trimethylamine; Sulfoacetaldehyde; 2-Phospho-D-glycerate; Methanofuran; Coenzyme F420; Formylmethanofuran; O-Phospho-L-serine; S-Formylglutathione; N-Methyl-L-glutamate; Reduced coenzyme F420; Trimethylamine N-oxide; 5,6,7,8-Tetrahydromethanopterin; 5-Formyl-5,6,7,8-tetrahydromethanopterin; Methane; 3-Phosphonooxypyruvate; Coenzyme M; 2-(Methylthio)ethanesulfonate; 5,10-Methenyltetrahydromethanopterin; L-Malyl-CoA; 5,10-Methylenetetrahydromethanopterin; 5-Methyl-5,6,7,8-tetrahydromethanopterin; Coenzyme B; 5-Amino-6-(1-D-ribitylamino)uracil; Coenzyme M 7-mercaptoheptanoylthreonine-phosphate heterodisulfide; 3-Sulfopyruvate; D-arabino-Hex-3-ulose 6-phosphate; (2R)-O-Phospho-3-sulfolactate; (2R)-3-Sulfolactate; S-(Hydroxymethyl)glutathione; (R)-(Homo)2-citrate; 2-Oxopimelate; 2-Oxosuberate; 7-Oxoheptanoic acid; 7-Mercaptoheptanoic acid; 7-Mercaptoheptanoylthreonine; (-)-threo-Iso(homo)2-citrate; (R)-(Homo)3-citrate; (-)-threo-Iso(homo)3-citrate; 5-Methyl-H4SPT; Tetrahydrosarcinapterin; Coenzyme F420-3; Coenzyme F420-1; Coenzyme F420-0; 7,8-Didemethyl-8-hydroxy-5-deazariboflavin; (2S)-Lactyl-2-diphospho-5'-guanosine; (2S)-2-Phospholactate; cis-(Homo)2-aconitate; cis-(Homo)3-aconitate; gamma-Glutamyltyramine; (5-Formylfuran-3-yl)methyl phosphate; [5-(Aminomethyl)furan-3-yl]methyl phosphate; [5-(Aminomethyl)furan-3-yl]methyl diphosphate; (4-{4-[2-(gamma-L-Glutamylamino)ethyl]phenoxymethyl}furan-2-yl)methanamine; 5-Amino-5-(4-hydroxybenzyl)-6-(D-ribitylimino)-5,6-dihydrouracil; Dehydro coenzyme F420-0; Enolpyruvoyl-2-diphospho-5'-guanosine

[Related pathways]
  Glycolysis / Gluconeogenesis; Pentose phosphate pathway; Glycine, serine and threonine metabolism; Lysine biosynthesis; Glyoxylate and dicarboxylate metabolism; Riboflavin metabolism; Folate biosynthesis; Nitrogen metabolism; Sulfur metabolism
